MapMan bin: RNA processing > pre-RNA splicing > spliceosome-associated non-snRNP factor activities > RNA chaperone (RZ1)
Species: Cucumis sativus
Database: MapMan bin assignment (MapMan store resource 536)
Identifier: 16.1.4.13
Parent bin: RNA processing > pre-RNA splicing > spliceosome-associated non-snRNP factor activities

Genes assigned to this bin (2):
- csav3_5g036020
- csav3_2g021100
